Organism: Caldanaerobacter subterraneus sub tengcongensis MB4, genome GCF_000007085.1 (Clostridia); 8 of 12 orthologous groups of one pathway present.

- AtpA, FoF1-type ATP synthase, alpha subunit (COG0056; EC 7.1.2.2): TTE_RS03065 (WP_009610842.1, 506 aa)
  ATP + H2O + 4 H(+)(in) = ADP + phosphate + 5 H(+)(out)
- AtpD, FoF1-type ATP synthase, beta subunit (COG0055; EC 7.1.2.2): TTE_RS03075 (WP_011025047.1, 461 aa)
  ATP + H2O + 4 H(+)(in) = ADP + phosphate + 5 H(+)(out)
- AtpG, FoF1-type ATP synthase, gamma subunit (COG0224; EC 7.1.2.2): TTE_RS03070 (WP_011025046.1, 295 aa)
  ATP + H2O + 4 H(+)(in) = ADP + phosphate + 5 H(+)(out)
- AtpH, FoF1-type ATP synthase, delta subunit (COG0712; EC 7.1.2.2): TTE_RS03060 (WP_011025045.1, 177 aa)
  ATP + H2O + 4 H(+)(in) = ADP + phosphate + 5 H(+)(out)
- AtpC, FoF1-type ATP synthase, epsilon subunit (COG0355; EC 7.1.2.2): TTE_RS03080 (WP_011025048.1, 138 aa)
  ATP + H2O + 4 H(+)(in) = ADP + phosphate + 5 H(+)(out)
- AtpB, FoF1-type ATP synthase, membrane subunit a (COG0356; EC 7.1.2.2): TTE_RS03045 (WP_011025042.1, 217 aa)
  ATP + H2O + 4 H(+)(in) = ADP + phosphate + 5 H(+)(out)
- AtpF, FoF1-type ATP synthase, membrane subunit b or b' (COG0711; EC 7.1.2.2): TTE_RS03055 (WP_226990156.1, 162 aa)
  ATP + H2O + 4 H(+)(in) = ADP + phosphate + 5 H(+)(out)
- AtpE, FoF1-type ATP synthase, membrane subunit c/Archaeal/vacuolar-type H+-ATPase, subunit K (COG0636; EC 7.1.2.2): TTE_RS03050 (WP_011025043.1, 73 aa)
  ATP + H2O + 4 H(+)(in) = ADP + phosphate + 5 H(+)(out)
Not found in this genome: AtpI (COG3312), AtpZ (COG5336), Atp1 (COG5756), AtpR (COG5757)

Pathway or system: FoF1-type ATP synthase.
